Organism: Rhizobium mesoamericanum STM3625. Proteins placed by automatic annotation (unreviewed entries).

Sub-pathway: malonyl-CoA from acetyl-CoA
Step 1 of 1: biotin carboxylase (EC 6.3.4.14). Genes: accC (BN77_2438, K0PZ52)
  N(6)-biotinyl-L-lysyl-[protein] + hydrogencarbonate + ATP = N(6)-carboxybiotinyl-L-lysyl-[protein] + ADP + phosphate + H(+) [RHEA:13501]
Step 1 of 1: acetyl-CoA carboxytransferase (EC 2.1.3.15). Genes: accA (BN77_0496, K0PM48), accD (BN77_0849, K0Q4K1)
  N(6)-carboxybiotinyl-L-lysyl-[protein] + acetyl-CoA = N(6)-biotinyl-L-lysyl-[protein] + malonyl-CoA [RHEA:54728]

Pathway: malonyl-CoA biosynthesis (lipid metabolism) in Rhizobium mesoamericanum STM3625.
